Organism: Oropetium thomaeum
Source: MapMan bin assignment (PLAZA 5.0)

Apocytochrome component PetA (1):
Ot_Un168_gn40570

Apocytochrome b component PetB (5):
Ot_Un168_gn40566, Ot_Un164_gn40389, Ot_Un5_gn41031, Ot_Un169_gn40619, Ot_Un166_gn40492

Rieske iron-sulfur component PetC (1):
Ot_Chr1_g19045

Component PetD/IV (5):
Ot_Un169_gn40627, Ot_Un166_gn40491, Ot_Un164_gn40414, Ot_Un5_gn41039, Ot_Un168_gn40567

Component PetG/V (1):
Ot_Un168_gn40564

Component PetL/VI (1):
Ot_Un168_gn40576

Component PetM/VII (1):
Ot_Chr4_g07678

Component PetN (5):
Ot_Chr10_gn30396, Ot_Un136_gn40185, Ot_Un3_gn40935, Ot_Chr7_gn38424, Ot_Un168_gn40588

Assembly (14):
Ot_Chr1_gn31080, Ot_Chr2_g10993, Ot_Chr2_g16209, Ot_Chr3_g10038, Ot_Chr3_g18619, Ot_Chr4_g07685, Ot_Chr4_g07701, Ot_Chr4_g25100, Ot_Chr6_gn37088, Ot_Un136_gn40137, Ot_Un168_gn40537, Ot_Un171_gn40684, Ot_Un3_gn40900, Ot_Un9_gn41203

MapMan bin: Photosynthesis > photophosphorylation > cytochrome b6/f complex
Identifier: 1.1.2
Parent bin: Photosynthesis > photophosphorylation
Child terms with annotated genes: Photosynthesis > photophosphorylation > cytochrome b6/f complex > apocytochrome f component PetA (1); Photosynthesis > photophosphorylation > cytochrome b6/f complex > apocytochrome b component PetB (5); Photosynthesis > photophosphorylation > cytochrome b6/f complex > Rieske iron-sulfur component PetC (1); Photosynthesis > photophosphorylation > cytochrome b6/f complex > component PetD/IV (5); Photosynthesis > photophosphorylation > cytochrome b6/f complex > component PetG/V (1); Photosynthesis > photophosphorylation > cytochrome b6/f complex > component PetL/VI (1); Photosynthesis > photophosphorylation > cytochrome b6/f complex > component PetM/VII (1); Photosynthesis > photophosphorylation > cytochrome b6/f complex > component PetN (5); Photosynthesis > photophosphorylation > cytochrome b6/f complex > assembly (14)
